A KEGG organism pathway
Organism: Leuconostoc mesenteroides subsp. mesenteroides ATCC 8293 (Prokaryotes > Bacteria > Bacilli > Leuconostoc)
Genes are placed on KEGG's reference pathway by orthology. The organism may not use every step.

Reactions:
* Acetoacetyl-CoA + Acetyl-CoA => (S)-3-Hydroxy-3-methylglutaryl-CoA. (S)-3-Hydroxy-3-methylglutaryl-CoA + CoA <=> Acetyl-CoA + H2O + Acetoacetyl-CoA (R01978, EC 2.3.3.10). Catalysed by hydroxymethylglutaryl-CoA synthase: LEUM_1184.
* Succinate semialdehyde => Succinate. Succinate semialdehyde + NAD+ + H2O <=> Succinate + NADH + H+ (R00713, EC 1.2.1.16). Catalysed by succinate-semialdehyde dehydrogenase / glutarate-semialdehyde dehydrogenase: LEUM_0488, LEUM_1090.
* Succinate semialdehyde => Succinate. Succinate semialdehyde + NADP+ + H2O <=> Succinate + NADPH + H+ (R00714, EC 1.2.1.16, 1.2.1.79). Catalysed by succinate-semialdehyde dehydrogenase / glutarate-semialdehyde dehydrogenase: LEUM_0488, LEUM_1090.
* Pyruvate => (S)-2-Acetolactate. (S)-2-Acetolactate + CO2 <=> 2 Pyruvate (R00226, EC 2.2.1.6). Catalysed by acetolactate synthase I/II/III large subunit: LEUM_0522, LEUM_1959; acetolactate synthase I/III small subunit: LEUM_1958.
* (S)-2-Acetolactate => (R)-Acetoin. (S)-2-Acetolactate <=> (R)-Acetoin + CO2 (R02948, EC 4.1.1.5). Catalysed by acetolactate decarboxylase: LEUM_0549, LEUM_0954.
* (R)-Acetoin <=> (R,R)-Butane-2,3-diol. (R,R)-Butane-2,3-diol + NAD+ <=> (R)-Acetoin + NADH + H+ (R02946, EC 1.1.1.4). Catalysed by (R,R)-butanediol dehydrogenase / meso-butanediol dehydrogenase / diacetyl reductase: LEUM_0912; meso-butanediol dehydrogenase / (S,S)-butanediol dehydrogenase / diacetyl reductase: LEUM_0117, LEUM_1148, LEUM_0145.
* Diacetyl => (R)-Acetoin. (R)-Acetoin + NAD+ <=> Diacetyl + NADH + H+ (R02855, EC 1.1.1.303). Catalysed by (R,R)-butanediol dehydrogenase / meso-butanediol dehydrogenase / diacetyl reductase: LEUM_0912; meso-butanediol dehydrogenase / (S,S)-butanediol dehydrogenase / diacetyl reductase: LEUM_0117, LEUM_1148, LEUM_0145.
* Diacetyl => (S)-Acetoin. Diacetyl + NADH + H+ <=> (S)-Acetoin + NAD+ (R09078, EC 1.1.1.304). Catalysed by meso-butanediol dehydrogenase / (S,S)-butanediol dehydrogenase / diacetyl reductase: LEUM_0117, LEUM_1148, LEUM_0145.
* (S)-Acetoin <=> (S,S)-Butane-2,3-diol. (S,S)-Butane-2,3-diol + NAD+ <=> (S)-Acetoin + NADH + H+ (R03707, EC 1.1.1.76). Catalysed by meso-butanediol dehydrogenase / (S,S)-butanediol dehydrogenase / diacetyl reductase: LEUM_0117, LEUM_1148, LEUM_0145.
* Butanal => Butanoyl-CoA. Butanal + CoA + NAD+ <=> Butanoyl-CoA + NADH + H+ (R01172, EC 1.2.1.10). Catalysed by acetaldehyde dehydrogenase / alcohol dehydrogenase: LEUM_0146.
* meso-2,3-Butanediol <=> (S)-Acetoin. meso-2,3-Butanediol + NAD+ <=> (S)-Acetoin + NADH + H+ (R10504, EC 1.1.1.-). Catalysed by (R,R)-butanediol dehydrogenase / meso-butanediol dehydrogenase / diacetyl reductase: LEUM_0912.
* meso-2,3-Butanediol <=> (R)-Acetoin. meso-2,3-Butanediol + NAD+ <=> (R)-Acetoin + NADH + H+ (R10505, EC 1.1.1.-). Catalysed by meso-butanediol dehydrogenase / (S,S)-butanediol dehydrogenase / diacetyl reductase: LEUM_0117, LEUM_1148, LEUM_0145.

This pathway is Butanoate metabolism - Leuconostoc mesenteroides subsp. mesenteroides ATCC 8293.
KEGG pathway lme00650
Class: Metabolism > Carbohydrate metabolism
